Valine, leucine and isoleucine biosynthesis - Leptospira mayottensis
KEGG pathway lmay00290
Organism: Leptospira mayottensis (Prokaryotes > Bacteria > Spirochaetota > Leptospira)
The steps and any description are KEGG's general ones. This genome's genes are matched to them by orthology.
Class: Metabolism > Amino acid metabolism

Valine/isoleucine biosynthesis, pyruvate => valine / 2-oxobutanoate => isoleucine (module M00019, complete in this genome)
Step 1: Pyruvate => (S)-2-Acetolactate. (S)-2-Acetolactate + CO2 <=> 2 Pyruvate (R00226, EC 2.2.1.6). Catalysed by acetolactate synthase I/II/III large subunit: ilvB (DPV73_11915); acetolactate synthase I/III small subunit: DPV73_11920.
Step 2: (S)-2-Acetolactate <=> 3-Hydroxy-3-methyl-2-oxobutanoic acid (R05071, EC 1.1.1.86). Catalysed by ketol-acid reductoisomerase: DPV73_05980.
Step 3: 3-Hydroxy-3-methyl-2-oxobutanoic acid <=> (R)-2,3-Dihydroxy-3-methylbutanoate. (R)-2,3-Dihydroxy-3-methylbutanoate + NADP+ <=> 3-Hydroxy-3-methyl-2-oxobutanoic acid + NADPH + H+ (R04440, EC 1.1.1.86). Catalysed by ketol-acid reductoisomerase: DPV73_05980.
Alternative to steps 2-3: (S)-2-Acetolactate => (R)-2,3-Dihydroxy-3-methylbutanoate. (R)-2,3-Dihydroxy-3-methylbutanoate + NADP+ <=> (S)-2-Acetolactate + NADPH + H+ (R04439, EC 1.1.1.86). Catalysed by ketol-acid reductoisomerase: DPV73_05980.
Step 4: (R)-2,3-Dihydroxy-3-methylbutanoate => 3-Methyl-2-oxobutanoic acid. (R)-2,3-Dihydroxy-3-methylbutanoate <=> 3-Methyl-2-oxobutanoic acid + H2O (R04441, EC 4.2.1.9). Catalysed by dihydroxy-acid dehydratase: ilvD (DPV73_10980).
Step 5: 3-Methyl-2-oxobutanoic acid => L-Valine. L-Valine + 2-Oxoglutarate <=> 3-Methyl-2-oxobutanoic acid + L-Glutamate (R01214, EC 2.6.1.42). Catalysed by branched-chain amino acid aminotransferase: DPV73_05470.
Step 6: New starting compound: 2-Oxobutanoate => (S)-2-Aceto-2-hydroxybutanoate. Pyruvate + 2-Oxobutanoate <=> (S)-2-Aceto-2-hydroxybutanoate + CO2 (R08648, EC 2.2.1.6). Catalysed by acetolactate synthase I/II/III large subunit: ilvB; acetolactate synthase I/III small subunit: DPV73_11920.
Step 7: (S)-2-Aceto-2-hydroxybutanoate <=> (R)-3-Hydroxy-3-methyl-2-oxopentanoate (R05069, EC 1.1.1.86). Catalysed by ketol-acid reductoisomerase: DPV73_05980.
Step 8: (R)-3-Hydroxy-3-methyl-2-oxopentanoate <=> (R)-2,3-Dihydroxy-3-methylpentanoate. (R)-2,3-Dihydroxy-3-methylpentanoate + NADP+ <=> (R)-3-Hydroxy-3-methyl-2-oxopentanoate + NADPH + H+ (R05068, EC 1.1.1.86). Catalysed by ketol-acid reductoisomerase: DPV73_05980.
Step 9: (R)-2,3-Dihydroxy-3-methylpentanoate => (S)-3-Methyl-2-oxopentanoic acid. (R)-2,3-Dihydroxy-3-methylpentanoate <=> (S)-3-Methyl-2-oxopentanoic acid + H2O (R05070, EC 4.2.1.9). Catalysed by dihydroxy-acid dehydratase: ilvD.
Step 10: (S)-3-Methyl-2-oxopentanoic acid => L-Isoleucine. L-Isoleucine + 2-Oxoglutarate <=> (S)-3-Methyl-2-oxopentanoic acid + L-Glutamate (R02199, EC 2.6.1.42). Catalysed by branched-chain amino acid aminotransferase: DPV73_05470.

Isoleucine biosynthesis, pyruvate => 2-oxobutanoate (module M00535, complete in this genome)
Step 1: Pyruvate => (R)-2-Methylmalate. Acetyl-CoA + Pyruvate + H2O <=> (R)-2-Methylmalate + CoA (R07399, EC 2.3.3.21). Catalysed by (R)-citramalate synthase: DPV73_14615.
Step 2: (R)-2-Methylmalate => 2-Methylmaleate. (R)-2-Methylmalate <=> 2-Methylmaleate + H2O (R03896, EC 4.2.1.35). Catalysed by 3-isopropylmalate/(R)-2-methylmalate dehydratase large subunit: leuC (DPV73_13480); 3-isopropylmalate/(R)-2-methylmalate dehydratase small subunit: leuD (DPV73_13485).
Step 3: 2-Methylmaleate => D-erythro-3-Methylmalate. 2-Methylmaleate + H2O <=> D-erythro-3-Methylmalate (R03898, EC 4.2.1.35). Catalysed by 3-isopropylmalate/(R)-2-methylmalate dehydratase large subunit: leuC; 3-isopropylmalate/(R)-2-methylmalate dehydratase small subunit: leuD.
Step 4: D-erythro-3-Methylmalate => 2-Oxobutanoate. 2-Oxobutanoate + CO2 + NADH + H+ <=> D-erythro-3-Methylmalate + NAD+ (R00994, EC 1.1.1.85). Catalysed by 3-isopropylmalate dehydrogenase: leuB (DPV73_13740).

Leucine biosynthesis, 2-oxoisovalerate => 2-oxoisocaproate (module M00432, complete in this genome)
Step 1: 3-Methyl-2-oxobutanoic acid + Acetyl-CoA => alpha-Isopropylmalate. alpha-Isopropylmalate + CoA <=> Acetyl-CoA + 3-Methyl-2-oxobutanoic acid + H2O (R01213, EC 2.3.3.13). Catalysed by 2-isopropylmalate synthase: DPV73_00800, DPV73_13950.
Step 2: alpha-Isopropylmalate <=> (2R,3S)-3-Isopropylmalate. alpha-Isopropylmalate <=> 2-Isopropylmaleate + H2O (R03968, EC 4.2.1.33). Catalysed by 3-isopropylmalate/(R)-2-methylmalate dehydratase large subunit: leuC; 3-isopropylmalate/(R)-2-methylmalate dehydratase small subunit: leuD. Then: (2R,3S)-3-Isopropylmalate <=> 2-Isopropylmaleate + H2O (R04001, EC 4.2.1.33). Catalysed by 3-isopropylmalate/(R)-2-methylmalate dehydratase large subunit: leuC; 3-isopropylmalate/(R)-2-methylmalate dehydratase small subunit: leuD.
Step 3: (2R,3S)-3-Isopropylmalate => 4-Methyl-2-oxopentanoate. (2R,3S)-3-Isopropylmalate + NAD+ <=> (2S)-2-Isopropyl-3-oxosuccinate + NADH + H+ (R04426, EC 1.1.1.85). Catalysed by 3-isopropylmalate dehydrogenase: leuB. Then: 4-Methyl-2-oxopentanoate + CO2 <=> (2S)-2-Isopropyl-3-oxosuccinate (R01652). Non-enzymatic.

Further reactions
3-Methyl-2-oxobutanoic acid <=> L-Valine. L-Valine + Pyruvate <=> 3-Methyl-2-oxobutanoic acid + L-Alanine (R01215, EC 2.6.1.66). Catalysed by valine--pyruvate aminotransferase: DPV73_04745; alanine-synthesizing transaminase: DPV73_00625.
L-Leucine <=> 4-Methyl-2-oxopentanoate. L-Leucine + 2-Oxoglutarate <=> 4-Methyl-2-oxopentanoate + L-Glutamate (R01090, EC 2.6.1.42). Catalysed by branched-chain amino acid aminotransferase: DPV73_05470.

Modules complete in this genome
Valine/isoleucine biosynthesis, pyruvate => valine / 2-oxobutanoate => isoleucine (M00019)
Isoleucine biosynthesis, pyruvate => 2-oxobutanoate (M00535)
Leucine biosynthesis, 2-oxoisovalerate => 2-oxoisocaproate (M00432)
